Carbamoyl phosphate degradation in Vagococcus hydrophili

Class: Metabolic intermediate metabolism. Proteins placed by automatic annotation (unreviewed entries).

Sub-pathway: CO(2) and NH(3) from carbamoyl phosphate
Step 1 of 1: carbamate kinase (EC 2.7.2.2). Genes: arcC (G7082_05270, A0A6G8ASE2), arcC (G7082_14380, A0A6G8AXB7)
  hydrogencarbonate + NH4(+) + ATP = carbamoyl phosphate + ADP + H2O + H(+) [RHEA:10152]
